Pyrimidine metabolism in [Acidiphilium] sp. CAG:727 (metagenomic species pangenome msp_1266)
Subsystem of Gut microbiome atlas model msp_1266, a genome-scale metabolic model of [Acidiphilium] sp. CAG:727 (metagenomic species pangenome msp_1266). It holds 35 reactions.
The model file names no subsystems; reactions are grouped by the subsystem or pathway that their identifiers have in BiGG, VMH, KEGG or MetaCyc, so a group may be only a fragment of its pathway.

1. Cytidine-5'-monophosphate phosphohydrolase (rxn00363), EC 3.1.3.5, 3.1.3.5
   H2O + CMP → Phosphate + H+ + Cytidine  (cytosol)

2. ATP:cytidine 5'-phosphotransferase (rxn00365), EC 2.7.1.48
   ATP + Cytidine → ADP + CMP  (cytosol)

3. UTP:cytidine 5'-phosphotransferase (rxn00368), EC 2.7.1.48
   UTP + Cytidine → UDP + CMP  (cytosol)

4. GTP:cytidine 5'-phosphotransferase (rxn00369), EC 2.7.1.48
   GTP + Cytidine → GDP + CMP  (cytosol)

5. ITP:cytidine 5'-phosphotransferase (rxn00707), EC 2.7.1.48
   ITP + Cytidine → CMP + IDP  (cytosol)

6. Cytidine aminohydrolase (rxn01368), EC 3.5.4.5
   H2O + H+ + Cytidine → NH3 + Uridine  (cytosol)

7. ATP:uridine 5'-phosphotransferase (rxn00709), EC 2.7.1.48
   ATP + Uridine → ADP + UMP  (cytosol)

8. ATP:nucleoside-phosphate phosphotransferase (rxn00119), EC 2.7.4.4, 2.7.4.14, 2.7.4.22, 2.7.4.-
   ATP + UMP ⇌ ADP + UDP  (cytosol)

9. Uridine 5'-monophosphate phosphohydrolase (rxn00708), EC 3.1.3.5, 3.1.3.5
   H2O + UMP → Phosphate + H+ + Uridine  (cytosol)

10. UTP:uridine 5'-phosphotransferase (rxn00712), EC 2.7.1.48
   UTP + Uridine → UDP + UMP  (cytosol)

11. GTP:uridine 5'-phosphotransferase (rxn00713), EC 2.7.1.48
   GTP + Uridine → GDP + UMP  (cytosol)

12. ITP:uridine 5'-phosphotransferase (rxn00715), EC 2.7.1.48
   ITP + Uridine → IDP + UMP  (cytosol)

13. Uridine:orthophosphate ribosyltransferase (rxn01366), EC 2.4.2.2, 2.4.2.3
   Phosphate + H+ + Uridine ⇌ Uracil + Ribose 1-phosphate  (cytosol)

14. UMP:pyrophosphate phosphoribosyltransferase (rxn00711), EC 2.4.2.9
   Uracil + PRPP → PPi + UMP  (cytosol)

15. deoxyuridine:orthophosphate 2-deoxy-D-ribosyltransferase (rxn01799), EC 2.4.2.1, 2.4.2.4, 2.4.2.23, 2.4.2.2
   Phosphate + H+ + Deoxyuridine ⇌ Uracil + deoxyribose-1-phosphate  (cytosol)

16. Thymidine:orthophosphate deoxyribosyltransferase (rxn01146), EC 2.4.2.4
   Phosphate + H+ + Thymidine ⇌ Thymine + deoxyribose-1-phosphate  (cytosol)

17. Cytidine:orthophosphate alpha-D-ribosyltransferase (rxn01648), EC 2.4.2.2
   Phosphate + H+ + Cytidine ⇌ Cytosine + Ribose 1-phosphate  (cytosol)

18. dGTP:uridine 5'-phosphotransferase (rxn01370), EC 2.7.1.48
   dGTP + Uridine → UMP + dGDP  (cytosol)

19. dUTP:uridine 5'-phosphotransferase (rxn01679), EC 2.7.1.48
   Uridine + dUTP → UMP + dUDP  (cytosol)

20. ATP:dTMP phosphotransferase (rxn01517), EC 2.7.4.4, 2.7.4.9
   ATP + dUMP ⇌ ADP + dUDP  (cytosol)

21. dGTP:cytidine 5'-phosphotransferase (rxn01510), EC 2.7.1.48
   dGTP + Cytidine → CMP + dGDP  (cytosol)

22. dUTP:cytidine 5'-phosphotransferase (rxn01706), EC 2.7.1.48
   dUTP + Cytidine → CMP + dUDP  (cytosol)

23. ATP:CMP phosphotransferase (rxn00364), EC 2.7.4.14
   ATP + CMP ⇌ ADP + CDP  (cytosol)

24. UTP:ammonia ligase(ADP-forming) (rxn00410), EC 6.3.4.2
   ATP + NH3 + UTP ⇌ ADP + Phosphate + CTP + 2 H+  (cytosol)

25. UTP:ammonia ligase(ADP-forming) (rxn00412), EC 6.3.4.2
   H2O + ATP + L-Glutamine + UTP → ADP + Phosphate + L-Glutamate + CTP + 2 H+  (cytosol)

26. Carbon-dioxide:L-glutamine amido-ligase (ADP-forming, (rxn00414), EC 6.3.5.5
   H2O + 2 ATP + L-Glutamine + H2CO3 → 2 ADP + Phosphate + L-Glutamate + H+ + Carbamoylphosphate  (cytosol)

27. N-Carbamoyl-beta-alanine amidohydrolase (rxn00654), EC 3.5.1.6
   H2O + 2 H+ + 3-Ureidopropanoate → CO2 + NH3 + beta-Alanine  (cytosol)

28. ATP:dTMP phosphotransferase (rxn01513), EC 2.7.4.12, 2.7.4.9
   ATP + dTMP ⇌ ADP + dTDP  (cytosol)

29. Deoxycytidine aminohydrolase (rxn01800), EC 3.5.4.14, 3.5.4.5
   H2O + H+ + Deoxycytidine → NH3 + Deoxyuridine  (cytosol)

30. ATP:deoxyuridine 5'-phosphotransferase (rxn01518), EC 2.7.1.21
   ATP + Deoxyuridine → ADP + dUMP  (cytosol)

31. 5'-nucleotidase (dUMP) (rxn01521), EC 3.1.3.5, 3.1.3.5
   H2O + dUMP → Phosphate + H+ + Deoxyuridine  (cytosol)

32. 3-Ureidoisobutyrate amidohydrolase (rxn03188), EC 3.5.1.6
   H2O + 2 H+ + 3-Ureidoisobutyrate → CO2 + NH3 + 3-Aminoisobutanoate  (cytosol)

33. Ribonucleotide reductase: UTP (rxn05236), EC 1.17.4.2
   UTP + trdrd → H2O + dUTP + trdox  (cytosol)

34. dUTP nucleotidohydrolase (rxn01519), EC 3.6.1.19, 3.6.1.23
   H2O + dUTP → PPi + dUMP  (cytosol)

35. TRDR (rxn05289), EC 1.6.4.5, 1.8.1.9
   NADP + trdrd → NADPH + H+ + trdox  (cytosol)